7-cyano-7-deazaguanine biosynthesis in Brucella abortus 2308

Class: Purine metabolism. Proteins placed by automatic annotation (unreviewed entries).

Member: 6-carboxytetrahydropterin synthase (EC 4.1.2.50). Genes: BAB1_1974 (Q2YR95)
  7,8-dihydroneopterin 3'-triphosphate + H2O = 6-carboxy-5,6,7,8-tetrahydropterin + triphosphate + acetaldehyde + 2 H(+) [RHEA:27966]
Member: 7-carboxy-7-deazaguanine synthase (EC 4.3.99.3). Genes: queE (BAB1_1975, Q2YR94)
  6-carboxy-5,6,7,8-tetrahydropterin + H(+) = 7-carboxy-7-carbaguanine + NH4(+) [RHEA:27974]
